Organism: Paracoccus alcaliphilus. Proteins placed by automatic annotation (unreviewed entries).

Member: glycerol-3-phosphate dehydrogenase [NAD(P)(+)] (EC 1.1.1.94); glycerol-3-phosphate dehydrogenase (NAD(+)) (EC 1.1.1.8). Genes: gpsA (SAMN04489859_101423, A0A1H8IVJ0)
  sn-glycerol 3-phosphate + NAD(+) = dihydroxyacetone phosphate + NADH + H(+) [RHEA:11092]
  sn-glycerol 3-phosphate + NADP(+) = dihydroxyacetone phosphate + NADPH + H(+) [RHEA:11096]

Pathway: glycerophospholipid metabolism (membrane lipid metabolism) in Paracoccus alcaliphilus.
